Pathway: Valine, leucine and isoleucine degradation - Bombilactobacillus bombi
KEGG pathway lbm00280
Organism: Bombilactobacillus bombi (Prokaryotes > Bacteria > Bacilli > Bombilactobacillus)
Projected from a reference pathway through KEGG orthologs, so not all of it need apply to this organism.
Class: Metabolism > Amino acid metabolism

Reactions
- L-Leucine <=> 4-Methyl-2-oxopentanoate. L-Leucine + 2-Oxoglutarate <=> 4-Methyl-2-oxopentanoate + L-Glutamate (R01090, EC 2.6.1.42). Catalysed by branched-chain amino acid aminotransferase: DS830_05160.
- Enzyme N6-(dihydrolipoyl)lysine => Enzyme N6-(lipoyl)lysine. Enzyme N6-(dihydrolipoyl)lysine + NAD+ <=> Enzyme N6-(lipoyl)lysine + NADH + H+ (R07618, EC 1.8.1.4). Catalysed by dihydrolipoyl dehydrogenase: lpdA (DS830_03710).
- Acetyl-CoA <=> Acetoacetyl-CoA. 2 Acetyl-CoA <=> CoA + Acetoacetyl-CoA (R00238, EC 2.3.1.9). Catalysed by acetyl-CoA C-acetyltransferase: DS830_05095.
- Acetyl-CoA + Acetoacetyl-CoA => (S)-3-Hydroxy-3-methylglutaryl-CoA. (S)-3-Hydroxy-3-methylglutaryl-CoA + CoA <=> Acetyl-CoA + H2O + Acetoacetyl-CoA (R01978, EC 2.3.3.10). Catalysed by hydroxymethylglutaryl-CoA synthase: DS830_05085.
- (S)-3-Hydroxyisobutyrate <=> (S)-Methylmalonate semialdehyde. (S)-3-Hydroxyisobutyrate + NAD+ <=> (S)-Methylmalonate semialdehyde + NADH + H+ (R05066, EC 1.1.1.31). Catalysed by 3-hydroxyisobutyrate dehydrogenase: DS830_07590.
- L-Valine <=> 3-Methyl-2-oxobutanoic acid. L-Valine + 2-Oxoglutarate <=> 3-Methyl-2-oxobutanoic acid + L-Glutamate (R01214, EC 2.6.1.42). Catalysed by branched-chain amino acid aminotransferase: DS830_05160.
- L-Isoleucine <=> (S)-3-Methyl-2-oxopentanoic acid. L-Isoleucine + 2-Oxoglutarate <=> (S)-3-Methyl-2-oxopentanoic acid + L-Glutamate (R02199, EC 2.6.1.42). Catalysed by branched-chain amino acid aminotransferase: DS830_05160.

Compounds on the reference map, across all species
Acetyl-CoA; Thiamin diphosphate; Succinyl-CoA; Propanoyl-CoA; L-Leucine; 3-Methyl-2-oxobutanoic acid; Acetoacetate; L-Valine; 4-Methyl-2-oxopentanoate; Acetoacetyl-CoA; 2-Methyl-3-oxopropanoate; (S)-3-Hydroxy-3-methylglutaryl-CoA; L-Isoleucine; 2-Methylpropanoyl-CoA; (S)-3-Methyl-2-oxopentanoic acid; (S)-Methylmalonyl-CoA; (R)-3-Amino-2-methylpropanoate; (R)-Methylmalonyl-CoA; Methylmalonate; 3-Methylbutanoyl-CoA; 3-Methylcrotonyl-CoA; 3-Methylglutaconyl-CoA; L-3-Aminoisobutanoate; 2-Methylacetoacetyl-CoA; 2-Methylbut-2-enoyl-CoA; 2-Methylprop-2-enoyl-CoA; (2S,3S)-3-Hydroxy-2-methylbutanoyl-CoA; Branched chain fatty acid; 3-Hydroxyisovaleryl-CoA; (S)-3-Hydroxyisobutyryl-CoA; (S)-3-Hydroxyisobutyrate; (S)-Methylmalonate semialdehyde; Enzyme N6-(lipoyl)lysine; Enzyme N6-(dihydrolipoyl)lysine; 3-Methyl-1-hydroxybutyl-ThPP; [Dihydrolipoyllysine-residue (2-methylpropanoyl)transferase] S-(3-methylbutanoyl)dihydrolipoyllysine; 2-Methyl-1-hydroxypropyl-ThPP; [Dihydrolipoyllysine-residue (2-methylpropanoyl)transferase] S-(2-methylpropanoyl)dihydrolipoyllysine; 2-Methyl-1-hydroxybutyl-ThPP; [Dihydrolipoyllysine-residue (2-methylpropanoyl)transferase] S-(2-methylbutanoyl)dihydrolipoyllysine; (S)-2-Methylbutanoyl-CoA; 3-Hydroxyisovalerate

Related pathways
- Citrate cycle (TCA cycle); Pyrimidine metabolism; Valine, leucine and isoleucine biosynthesis; Propanoate metabolism; Terpenoid backbone biosynthesis
